Complement activation
Canis familiaris pathway, WikiPathways WP545
This pathway was inferred from Homo sapiens pathway WP545.gpml (WP545_r139595) with a 100.0% conversion rate.
Classified as: classical complement pathway

The complement system is a biochemical cascade that helps, or complements, the ability of antibodies to clear pathogens from an organism. It is part of the immune system called the innate immune system that is not adaptable and does not change over the course of an individual's lifetime. However, it can be recruited and brought into action by the adaptive immune system. The classical pathway of activation of the complement system is a group of blood proteins that mediate the specific antibody response. [source: Wikipedia]

The classical pathway begins with circulating C1Q binding to an antigen on the surface of a pathogen, which goes on to active and recruit 2 copies of each C1R and C1S, forming a C1 complex. The activated C1 complex cleaves C2 and C4. Activated cleavage products C2A and C4B combine to form  C3 convertase, which cleaves C3. The cleavage product C3B joins the complex to form C5 convertase, which cleaves C5. The cleavage product C5B joins C6, C7, C8 and multiple copies of C9 to form the membrane attack complex, which forms a channel for water to flood into the target cell, leading to osmotic lysis. The decay accelerating factor (DAF) inhibits C3 convertase.

The lectin pathway involves mannose-binding lectin (MBL) binding the surface of the pathogen instead of C1Q. MBL-associated serine proteases MASP1 and MASP1 can cleave C2 and C4 in place of the C1 complex, leading to the formation of C3 convertase and the subsequent cascade.

The alternative pathway relies on the spontaneous hydrolysis of C3 and the cleavage of factor B (CFB) by factor D (CFD), which form an alternative C3 convertase stabilized by factor P (CFP). Additional copies of the cleavage product C3B are recruited to the complex, resulting in an alternative C5 convertase, which cleaves C5 and contributes C5B to the formation of the membrane attack complex.

Proteins on this pathway have targeted assays available via the CPTAC Assay Portal

How the pathway is wired (the order is not curated; it follows the arrows of the diagram):
1. (MASP2, MASP1) leads to C2
2. (MASP2, MASP1) leads to C4B (SKIC2):C4A (SKIC2) complex
3. C2 binds C2:C4B (SKIC2) complex
4. C2:C4B (SKIC2) complex leads to C3 (inhibited by CD55)
5. C2:C4B (SKIC2) complex binds C3:C2:C4B (SKIC2) complex
6. C3 binds C3:C2:C4B (SKIC2) complex
7. C3:C2:C4B (SKIC2) complex leads to C5
8. C5 binds C8A:C9:C8B:C6:C7:C5:C8G complex
9. C1QB:C1QA:C1QC complex binds C1QB:C1QC:C1QA:C1R:C1S complex (with C1S, C1R)
10. C1QB:C1QC:C1QA:C1R:C1S complex leads to C2
11. C1QB:C1QC:C1QA:C1R:C1S complex leads to C4B (SKIC2):C4A (SKIC2) complex
12. C4B (SKIC2) binds C2:C4B (SKIC2) complex
13. H₂O leads to H₂O (dashed line)
14. Hydrolysis leads to C3
15. C3 binds C3:CFBb:CFP complex
16. C3:CFBb:CFP complex leads to C3
17. C3 binds 2xC3:CFBb:CFP complex
18. 2xC3:CFBb:CFP complex leads to C5
19. ARHGAP45 (CFD) leads to CFB
20. CFB binds C3:CFBb:CFP complex

Members (21): C1S, C1QB, C1R, C1QA, C1QC, C8A, MASP2, C2, C3, C9, C8B, C6, SKIC2, CD55, C7, C5, C8G, MASP1, CFB, CFD, CFP

Compounds: H₂O (HMDB0002111)

Diagram labels: Lectin pathway; Classical pathway; Antigen / antibody complex; C3 convertase; C5 convertase; C1 complex; Aggregated IgG, IgM-antigen complex, polyanions, RNA, DNA lipopolysaccharides; Osmotic lysis; Pathogenic bacterial cell; Membrane attack complex; Alternative pathway
Notes on components:
- C1QA: update: C1QA HUMAN
- C1QC: update C1QC HUMAN
References:
- Brook E et al. (2005) Opportunities for new therapies based on the natural regulators of complement activation. Ann N Y Acad Sci. PMID 16387686